UMP biosynthesis I

Organism: Anacardium occidentale
Source: CashewCyc enzyme list, placed on PMN pathways by enzyme name (computationally predicted pathway/genome database)

Identifier: PWY-5686
Synonyms: uridine-5'-phosphate biosynthesis I; de novo biosynthesis of uridine-5'-phosphate I; de novo biosynthesis of uridine-5'-monophosphate I
Pathway class: UMP Biosynthesis
Part of: superpathway of pyrimidine deoxyribonucleotides de novo biosynthesis; superpathway of pyrimidine ribonucleotides de novo biosynthesis
Linked pathways: UMP -> UTP and CTP de novo biosynthesis; L-aspartate -> L-aspartate biosynthesis; L-glutamine -> L-glutamine biosynthesis I
Evidence in the reference record: experimental

Summary (from the reference record of this pathway):
General background: Besides purines (see superpathway of purine nucleotides de novo biosynthesis I) pyrimidines represent the other class of nucleotides found in all living organisms. Pyrimidines belong to the most important cellular components involved in growth, development and reproduction of plants as well as a large number of essential metabolic progressions such as interconversions from sugar to polysaccharides to glycoproteins and phospholipids [PMID 12369616] [PMID 14977572] [PMID 16024685] [PMID 16669783]. The de novo biosynthesis of pyrimidine nucleotide (this pathway) appears to be one of the most ancient biochemical pathways as it is evolutionary conserved in all species. Although the enzymatic steps in this pathway are conserved throughout all living beings some differences in the enzymes are perceptible between plants and other organisms. While in plants the first three steps are catalyzed by three different proteins such as in bacteria mammals proceed via one multifunctional protein, i.e. CAD (Carbamoylphosphate/synthase-Aspartate/transcarbamoylase-Dihydroorotase) [PMID 8619816]. But then, the last two steps of the pathway are carried out by a bi-functional enzyme in plants and mammals (UMP synthetase) [PMID 2876681] [PMID 9490773] whereas bacteria express two separate proteins for that purpose. Insofar, the plant pathway in terms of enzymes resembles a chimera between prokaryotes and other eukaryotic organisms. All the enzymatic steps but one takes place in the chloroplast [PMID 16664505]. The one exception is the reaction catalyzed by dihydroorotate dehydrogenase, forming orotate (OA) from dihydroorotate (DHO) that has been found to occur in the mitochondria. Therefore the de novo pyrimidine biosynthesis pathway is distributed between two different subcellular locations implying the involvement of transporters. These transporters have to organize the transport of DHO into and OR out of the mitochondria to provide the UMP synthase with the substrate for the final reaction that forms UMP. So far, none of those transporters have been identified yet but recent research concerning a large family of nucleoside transporters in Arabidopsis thaliana indicate that some of them may be functional complementary to transporters involved in yeast pyrimidine metabolism such as the yeast uracil permease [PMID 12810710]. About the pathway: The de novo pyrimidine nucleotide biosynthetic pathway comprises of six enzymatic steps converting carbamoyl phosphate (CP), aspartate and 5-phosphoribosyl-1-pyrophosphate (PRPP) to the first pyrimidin, i.e. uridine-5'-monophosphate (UMP). The first enzyme, carbamoylphosphate synthase (CPSase) forms carbamoyl-phosphate which is not only an intermediate of pyrimidine synthesis but also a precursor for arginine biosynthesis I (via L-ornithine). The CPAse in plants consists of two subunits which are encoded by different genes. The small subunit (CarA - At3g27740) of CPAse exhibits glutamine amidotransferase activity (EC 6.3.5.5) whereas the large subunit (CarB - At1g29900) catalyzes the CPAse reaction (see ammonium + CO2 + 2 ATP + H2O → carbamoyl-phosphate + 2 ADP + phosphate + 3 H+) and is discussed as having regulatory properties. However, the enzyme has not yet been isolated and functionally characterized in Arabidosis. The next step catalyzed by aspartate transcarbamoylase (ATCase) condensates CP with aspartate and forms carbamoylaspartate (CA) [PMID 8041358] which is cyclizised in the following reaction top form the pyrimidine ring in dihydroorotate. The cDNA of Arabidopsis thaliana encoding for the corresponding enzyme, i.e. dihydroorotase has been isolated but remains to be characterized. The dihydroorotic dehydrogenase, the enzyme oxidizing dihydroorotate to yield orotate has been identified in Arabidopsis by functional complementation of auxotrophic yeast mutants [PMID 1303803] and its purified form shown to be structurally and biochemically different from the corresponding animal enzyme [PMID 12372626]. The final two steps, the condensation of orotate with PRPP forming orotidine 5'-monophosphate (OMP) followed by the decarboylation or OMP to finally form UMP is carried out by the bi-functional UMP synthase. The gene encoding this enzyme merges orotate phosphoribosyltransferase activity (5'-domain) and orotidylate decarboxylase acitivity (3'-domain) which has been shown by functional complementation in yeast mutants deficient in either one of those activities [PMID 8041358]. This step is considered as the rate-limiting step of the overall de novo biosynthesis of pyrimidine nucleotides [PMID 9490773].

Reactions in order:
1. 2 ATP + L-glutamine + hydrogen carbonate + H2O => L-glutamate + carbamoyl phosphate + 2 ADP + phosphate + 2 H+ (EC 6.3.5.5; CARBPSYN-RXN)
   enzyme: carbamoyl phosphate synthetase, encoded by Anaoc.0017s0798, Anaoc.1560s0003, Anaoc.0001s1256, Anaoc.0001s1264, Anaoc.0005s1265, Anaoc.0005s1266
2. L-aspartate + carbamoyl phosphate => H+ + N-carbamoyl-L-aspartate + phosphate (EC 2.1.3.2; ASPCARBTRANS-RXN)
   enzyme: aspartate carbamoyltransferase, encoded by Anaoc.0008s1338
3. H+ + N-carbamoyl-L-aspartate => (S)-dihydroorotate + H2O (EC 3.5.2.3; DIHYDROOROT-RXN)
   enzyme: dihydroorotase, encoded by Anaoc.0014s0585, Anaoc.0003s0891, Anaoc.0609s0019
4. an electron-transfer quinone + (S)-dihydroorotate [in] => an electron-transfer quinol + orotate [in] (EC 1.3.5.2; DIHYDROOROTATE-DEHYDROGENASE-RXN; location: inner membrane (sensu Gram-negative Bacteria))
   enzyme: dihydroorotate dehydrogenase, encoded by Anaoc.0697s0012, Anaoc.0003s0650
5. 5-phospho-α-D-ribose 1-diphosphate + orotate => orotidine 5'-phosphate + diphosphate (EC 2.4.2.10; OROPRIBTRANS-RXN)
   enzyme: orotate phosphoribosyltransferase, encoded by Anaoc.0008s1274, Anaoc.0008s1282
6. orotidine 5'-phosphate + H+ => UMP + CO2 (EC 4.1.1.23; OROTPDECARB-RXN)
   enzyme: orotidine-5'-phosphate decarboxylase, encoded by Anaoc.0008s1274, Anaoc.0008s1282

Genes (14): Anaoc.0017s0798, Anaoc.1560s0003, Anaoc.0001s1256, Anaoc.0001s1264, Anaoc.0005s1265, Anaoc.0005s1266, Anaoc.0008s1338, Anaoc.0014s0585, Anaoc.0003s0891, Anaoc.0609s0019, Anaoc.0697s0012, Anaoc.0003s0650, Anaoc.0008s1274, Anaoc.0008s1282
